Glucan Metabolism in Fabibacter misakiensis SK 8
Subsystem of EMBL GEMs Fabibacter misakiensis SK 8, a genome-scale metabolic model of Fabibacter misakiensis SK 8. It holds 5 reactions and 2 genes.
The model file names no subsystems; reactions are grouped by the subsystem or pathway that their identifiers have in BiGG, VMH, KEGG or MetaCyc, so a group may be only a fragment of its pathway.

1. Glucan hydrolysis by beta-1,4- and beta-1,3 glucosidase
   3 H2O + Beta-1,3/1,4-glucan (Barley, n=4, Glc beta1->3,4 Glc) -> 4 D-Glucose  (cytosol)
   Genes: WP_069836314.1

2. Glucan hydrolysis by beta-1,4- and beta-1,3 glucosidase
   5 H2O + Beta-1,3/1,4-glucan (Barley, n=6, Glc beta1->3,4 Glc) -> 6 D-Glucose  (cytosol)
   Genes: WP_069836314.1

3. Glucan hydrolysis by beta-1,4- and beta-1,3 glucosidase
   249 H2O + Beta-1,3/1,4-glucan (Barley, n=1500, Glc beta1->3,4 Glc) -> 250 Beta-1,3/1,4-glucan (Barley, n=6, Glc beta1->3,4 Glc)  (extracellular space)
   Genes: WP_088124885.1

4. Glucan hydrolysis by beta-1,4- and beta-1,3 glucosidase
   309 H2O + Beta-1,3/1,4-glucan (Barley, n=1500, Glc beta1->3,4 Glc) -> 180 Beta-1,3/1,4-glucan (Barley, n=4, Glc beta1->3,4 Glc) + 130 Beta-1,3/1,4-glucan (Barley, n=6, Glc beta1->3,4 Glc)  (extracellular space)
   Genes: WP_088124885.1

5. Glucan hydrolysis by beta-1,4- and beta-1,3 glucosidase
   374 H2O + Beta-1,3/1,4-glucan (Barley, n=1500, Glc beta1->3,4 Glc) -> 375 Beta-1,3/1,4-glucan (Barley, n=4, Glc beta1->3,4 Glc)  (extracellular space)
   Genes: WP_088124885.1

Genes: WP_069836314.1, WP_088124885.1